Organism: Carnobacterium maltaromaticum LMA28. Proteins placed by automatic annotation (unreviewed entries).

Sub-pathway: (R,R)-butane-2,3-diol from pyruvate
Step 2 of 3: acetolactate decarboxylase (EC 4.1.1.5). Genes: budA (BN424_1211, K8EFP4)
  (2S)-2-acetolactate + H(+) = (R)-acetoin + CO2 [RHEA:21580]

Pathway: (R,R)-butane-2,3-diol biosynthesis (polyol metabolism) in Carnobacterium maltaromaticum LMA28.
